Organism: Aspergillus parasiticus. Proteins placed by automatic annotation (unreviewed entries).

Other members. Genes: BDV34DRAFT_218492 (A0A5N6D201), BDV34DRAFT_218169 (A0A5N6D210), BDV34DRAFT_204904 (A0A5N6D5Z7), BDV34DRAFT_202700 (A0A5N6D952), BDV34DRAFT_200815 (A0A5N6DBW1), BDV34DRAFT_199599 (A0A5N6DDK6), BDV34DRAFT_136739 (A0A5N6DDS5), BDV34DRAFT_131173 (A0A5N6DE90), BDV34DRAFT_196951 (A0A5N6DI05), BDV34DRAFT_213446 (A0A5N6DJ04), BDV34DRAFT_194217 (A0A5N6DML4), BDV34DRAFT_224818 (A0A5N6DPW1), BDV34DRAFT_191220 (A0A5N6DRK9), BDV34DRAFT_192078 (A0A5N6DRZ3), BDV34DRAFT_16810 (A0A5N6DWV7), BDV34DRAFT_231959 (A0A5N6DXK1), BDV34DRAFT_209473 (A0A5N6DYT6), BDV34DRAFT_109726 (A0A5N6E1S6), BDV34DRAFT_5799 (A0A5N6E4T2)

Pathway: glycosylphosphatidylinositol-anchor biosynthesis (glycolipid biosynthesis) in Aspergillus parasiticus.
